Pathway: Acarbose and validamycin biosynthesis - Leptospira kirschneri
KEGG pathway lkr00525
Organism: Leptospira kirschneri (Prokaryotes > Bacteria > Spirochaetota > Leptospira)
Genes are placed on KEGG's reference pathway by orthology. The organism may not use every step.
Class: Metabolism > Biosynthesis of other secondary metabolites

Reactions
  D-Glucose 1-phosphate => dTDP-glucose. dTTP + D-Glucose 1-phosphate <=> Diphosphate + dTDP-glucose (R02328, EC 2.7.7.24). Catalysed by glucose-1-phosphate thymidylyltransferase: FH602_03610, rfbA (FH602_15645).
  dTDP-glucose => dTDP-4-oxo-6-deoxy-D-glucose. dTDP-glucose <=> dTDP-4-oxo-6-deoxy-D-glucose + H2O (R06513, EC 4.2.1.46). Catalysed by dTDP-glucose 4,6-dehydratase: rfbB (FH602_15640).
